# Protein processing in endoplasmic reticulum - Diospyros lotus (date-plum)
KEGG pathway dlt04141
Organism: Diospyros lotus (date-plum) (Eukaryotes > Plants > Eudicots > Ebony family)
The steps and any description are KEGG's general ones. This genome's genes are matched to them by orthology.
Only part of this genome's gene assignments is listed here.
Class: Genetic Information Processing > Folding, sorting and degradation

Interactions and regulation (reference wiring, genes placed by orthology)
- 127798682 [UBXN1_4]/127810207 [UBXN6] binds 127788389 [VCP]/127797105 [VCP].
- 127814236 [NPLOC4] binds 127788389 [VCP]/127797105 [VCP] and 127797512 [UFD1].

Genes
- 127791997: dolichyl-diphosphooligosaccharide--protein glycosyltransferase subunit 4A [K00730]
- 127809573: mannosyl-oligosaccharide glucosidase [K01228; EC 3.2.1.106]
- 127794854: mannosyl-oligosaccharide alpha-1,2-mannosidase [K01230; EC 3.2.1.113]
- 127796421: SKP1-like protein 1A [K03094]
- 127801984: SKP1-like protein 1B [K03094]
- 127802225: SKP1-like protein 1A [K03094]
- 127807413: uncharacterized protein LOC127807413 isoform X1 [K03094]
- 127798199: translation initiation factor 2 subunit 1 [K03237]
- 127791094: heat shock cognate 70 kDa protein-like [K03283]
- 127796755: heat shock cognate 70 kDa protein 2-like [K03283]
- 127797155: heat shock cognate 70 kDa protein 2-like [K03283]
- 127797378: heat shock cognate 70 kDa protein-like [K03283]
- 127797379: heat shock cognate 70 kDa protein-like [K03283]
- 127809739: heat shock cognate 70 kDa protein 2 [K03283]
- 127801905: cullin-1-like [K03347]
- 127810145: cullin-1-like isoform X1 [K03347]
- 127795893: RING-box protein 1a-like [K03868; EC 2.3.2.32]
- 127806936: RING-box protein 1a isoform X1 [K03868; EC 2.3.2.32]
- 127787034: heat shock protein 83-like [K04079]
- 127811619: heat shock cognate protein 80-like [K04079]
- 127790240: ubiquitin-conjugating enzyme E2 34-like isoform X1 [K04554; EC 2.3.2.23]
- 127803939: mannosyl-oligosaccharide alpha-1,3-glucosidase [K05546; EC 3.2.1.207]
- 127786971: ubiquitin-conjugating enzyme E2 10 [K06689; EC 2.3.2.23]
- 127794262: dolichyl-diphosphooligosaccharide--protein glycosyltransferase subunit STT3B [K07151; EC 2.4.99.18]
- 127806029: dolichyl-diphosphooligosaccharide--protein glycosyltransferase subunit STT3A [K07151; EC 2.4.99.18]
- 127803828: protein transport protein Sec61 subunit gamma [K07342]
- 127807767: membrane-bound transcription factor site-2 protease homolog isoform X1 [K07765; EC 3.4.24.85]
- 127793445: calreticulin-3-like [K08057]
- 127805819: calreticulin-3-like [K08057]
- 127795017: subtilisin-like protease SBT6.1 isoform X1 [K08653; EC 3.4.21.112]
- 127791948: hypoxia up-regulated 1 [K09486]
- 127801125: heat shock 70 kDa protein BIP1-like [K09490; EC 5.6.1.10]
- 127797889: DnaJ homolog subfamily B member 11 [K09517]
- 127799474: chaperone protein dnaJ 49-like [K09518]
- 127806262: chaperone protein dnaJ 49-like [K09518]
- 127791068: DnaJ homolog subfamily C member 3 [K09523]
- 127797195: translocation protein SEC63 [K09540]
- 127798001: STIP1 homology and U-box containing protein 1 [K09561; EC 2.3.2.27]
- 127796730: protein disulfide isomerase-like 1-4 [K09580; EC 5.3.4.1]
- 127800442: protein disulfide-isomerase [K09580; EC 5.3.4.1]
- 127803255: protein disulfide-isomerase-like [K09580; EC 5.3.4.1]
- 127806806: protein disulfide isomerase-like 1-4 [K09580; EC 5.3.4.1]
- 127795203: ER degradation enhancer, mannosidase alpha-like 1 [K10084]
- 127799961: ER degradation enhancer, mannosidase alpha-like 2 [K10085]
- 127794456: protein OS-9 [K10088]
- 127810489: LOW QUALITY PROTEIN: ubiquitin-conjugating enzyme E2 7-like [K10575; EC 2.3.2.23]
- 127812084: ubiquitin-conjugating enzyme E2 J1 [K10578; EC 2.3.2.23]
- 127804927: ubiquitin conjugation factor E4 B [K10597; EC 2.3.2.27]
- 127797633: E3 ubiquitin-protein ligase synoviolin [K10601; EC 2.3.2.27]
- 127801943: E3 ubiquitin-protein ligase MARCH6 [K10661; EC 2.3.2.27]
- 127795216: ubiquitin receptor RAD23b-like [K10839]
- 127797251: ubiquitin receptor RAD23c-like [K10839]
- 127806385: ubiquitin receptor RAD23c-like isoform X1 [K10839]
- 127806112: preprotein translocase subunit SCY1, chloroplastic isoform X1 [K10956]
- 127802369: UDP-glucose:glycoprotein glucosyltransferase [K11718; EC 2.4.1.-]
- 127788044: ataxin-3 homolog [K11863; EC 3.4.22.-]
- 127798105: translocation protein SEC62 [K12275]
- 127786716: dolichyl-diphosphooligosaccharide---protein glycosyltransferase subunit 2 (ribophorin II) [K12667]
- 127813739: dolichyl-diphosphooligosaccharide---protein glycosyltransferase subunit DAD1/OST2 [K12668]
- 127803898: dolichyl-diphosphooligosaccharide---protein glycosyltransferase subunit DDOST/WBP1 [K12670]
- 127802733: translocon-associated protein subunit alpha [K13249]
- 127799441: translocon-associated protein subunit beta [K13250]
- 127788389: cell division cycle protein 48 homolog [K13525]
- 127797105: cell division cycle protein 48 homolog [K13525]
- 127812018: OVARIAN TUMOR DOMAIN-containing deubiquitinating enzyme 2 isoform X1 [K13719; EC 3.1.2.-]
- 127797872: derlin-1-like [K13989]
- 127789843: 17.3 kDa class I heat shock protein-like [K13993]
- 127793554: 17.9 kDa class I heat shock protein-like [K13993]
- 127795133: 17.9 kDa class II heat shock protein-like [K13993]
- 127796599: heat shock 22 kDa protein, mitochondrial-like [K13993]
- 127797408: 16.9 kDa class I heat shock protein 2-like [K13993]
- 127812914: 17.3 kDa class II heat shock protein-like [K13993]
- 127794586: protein transport protein SEC13 [K14004]
- 127798872: protein transport protein SEC13 [K14004]
- 127804119: protein transport protein SEC13 [K14004]
- 127801395: LOW QUALITY PROTEIN: protein transport protein SEC31 homolog B-like [K14005]
- 127810207: UBX domain-containing protein 6 [K14011]
- 127814236: nuclear protein localization protein 4 [K14015]
- 127797512: ubiquitin fusion degradation protein 1 [K14016]
- 127801946: phospholipase A-2-activating protein [K14018]
- 127795110: SEL1 protein [K14026]
- 127794503: dolichyl-diphosphooligosaccharide---protein glycosyltransferase subunit MAGT1/TUSC3 [K19478]
- 127792906: endoplasmic reticulum Man9GlcNAc2 1,2-alpha-mannosidase [K23741; EC 3.2.1.209]
- 127798682: uncharacterized protein LOC127798682 [K24348]
- 127795675: oligosaccharyltransferase complex subunit OSTC [K26501]
- 127793843: transmembrane protein 258 [K26502]
- 127808151: dolichyl-diphosphooligosaccharide--protein glycosyltransferase subunit KCP2 [K28202]
